# RBM46
Organism: Homo sapiens
Evidence: text mining, prediction, high-throughput screens or automatic expansion of pathway diagrams; not curated as such by hand
Identifier: Q8TBY0
Protein name: Probable RNA-binding protein 46

Text-mined or predicted regulation:
- Transcription factors without a cited paper, each regulates transcription of RBM46: CTCF, E2F1, ESR1, FOXA1, GATA2, GATA3, SOX2, STAT1 [PAZAR, DoRothEA confidence D]

Intercellular roles and location: intracellular